A KEGG organism pathway
Organism: Limnoglobus roseus (Prokaryotes > Bacteria > Planctomycetota > Limnoglobus)
The steps and any description are KEGG's general ones. This genome's genes are matched to them by orthology.

## Genes
- PX52LOC_00374: CRTAC1 family protein [K21162]
- PX52LOC_00375: CRTAC1 family protein [K21162]
- PX52LOC_00378: CRTAC1 family protein [K21162]
- PX52LOC_00383: CRTAC1 family protein [K21162]
- rsxD (PX52LOC_00384): Electron transport complex subunit RsxD [K21163]

The pathway described above: Biosynthesis of enediyne antibiotics - Limnoglobus roseus
KEGG pathway lrs01059
Class: Metabolism > Metabolism of terpenoids and polyketides
